Organism: Halopseudomonas oceani. Proteins placed by automatic annotation (unreviewed entries).

Sub-pathway: phosphatidylglycerol from CDP-diacylglycerol
Step 2 of 2: phosphatidylglycerophosphatase (EC 3.1.3.27). Genes: C1949_16105 (A0A2P4ERV1)
  a 1,2-diacyl-sn-glycero-3-phospho-(1'-sn-glycero-3'-phosphate) + H2O = a 1,2-diacyl-sn-glycero-3-phospho-(1'-sn-glycerol) + phosphate [RHEA:33751]

Pathway: phosphatidylglycerol biosynthesis (phospholipid metabolism) in Halopseudomonas oceani.
